Organism: Stappia sediminis. Proteins placed by automatic annotation (unreviewed entries).

Member: anhydro-N-acetylmuramic acid kinase (EC 2.7.1.170). Genes: anmK (GR183_00655, A0A7X3LQT7)
  1,6-anhydro-N-acetyl-beta-muramate + ATP + H2O = N-acetyl-D-muramate 6-phosphate + ADP + H(+) [RHEA:24952]

Pathway: peptidoglycan recycling (cell wall biogenesis) in Stappia sediminis.
